Sulfur metabolism in Formosa algae KMM 3553
Subsystem of EMBL GEMs Formosa algae KMM 3553, a genome-scale metabolic model of Formosa algae KMM 3553. It holds 3 reactions and 3 genes.
The model file names no subsystems; reactions are grouped by the subsystem or pathway that their identifiers have in BiGG, VMH, KEGG or MetaCyc, so a group may be only a fragment of its pathway.

1. FMNH2 dependent monooxygenase (FDMOtau)
   Reduced FMN + O2 + Taurine → Aminoacetaldehyde + FMN + H+ + H2O + Sulfite  (cytosol)

2. Aminoacetaldehyde oxidation (ALDD31)
   Aminoacetaldehyde + H2O + NAD+ → Glycine + 2 H+ + NADH  (cytosol)
   Genes: WP_057780074.1

3. Sulfite reductase (NADPH2) (SULRi), EC 1.8.1.2
   5 H+ + 3 NADPH + Sulfite → 3 H2O + Hydrogen sulfide + 3 NADP+  (cytosol)
   Genes: WP_057779891.1 and WP_057780991.1

Genes: WP_057780074.1, WP_057779891.1, WP_057780991.1